7,8-dihydroneopterin triphosphate biosynthesis in Mucilaginibacter corticis

Class: Cofactor biosynthesis. Proteins placed by automatic annotation (unreviewed entries).

Sub-pathway: 7,8-dihydroneopterin triphosphate from GTP
Step 1 of 1: GTP cyclohydrolase I (EC 3.5.4.16). Genes: folE (FO440_04895, A0A556MUN1)
  GTP + H2O = 7,8-dihydroneopterin 3'-triphosphate + formate + H(+) [RHEA:17473]
